Clusters of the STRING functional association network
Organism: Hoylesella timonensis 4401737 = DSM 22865 = JCM 15640

Mixed, incl. Protein serine/threonine kinase activity, and Clostripain family: BFS16_08800, GCA_000455445_00945, CJ232_06760, CJ232_06765, GCA_000455445_02341, CJ232_06780
Mixed, incl. Aspartate kinase, and Ornithine/DAP/Arg decarboxylase: CJ232_02530, CJ232_02525, lysA, CJ232_02515, CJ232_02510, CJ232_00965
Mixed, incl. Chromosome segregation, and Adenosine deaminase activity: CJ232_03170, CJ232_03165, CJ232_03155, tilS, tadA, BFS16_04495
Mixed, incl. PD-(D/E)XK endonuclease-like domain superfamily, and SNARE associated Golgi protein: GCA_000455445_01604, CJ232_09715, CJ232_09720, CJ232_09725, CJ232_09730, CJ232_09735, mltG
Mixed, incl. AAA domain, and Transglycosylase SLT domain: CJ232_04965, BFS16_03565, CJ232_04955, CJ232_04950, GCA_000455445_02176
rRNA-binding: rpsD, rpsK, rpsM, infA, rpsE, rpsH, rpsN, rpsQ, rpsC, rpsS, rplD, rpsJ, rpsG, rpsL
Mixed, incl. AmpG-like permease/Acetyl-coenzyme A transporter 1, and Metalloexopeptidase activity: CJ232_03785, CJ232_03790, CJ232_03795, CJ232_03800, CJ232_03820, rlmH, CJ232_10175, CJ232_02110, CJ232_02115, CJ232_02120, CJ232_09160, CJ232_09165, GCA_000455445_02041, CJ232_08220, CJ232_08225, CJ232_08230, murQ, CJ232_06005, CJ232_06010
Mixed, incl. AmpG-like permease/Acetyl-coenzyme A transporter 1, and SIS domain: CJ232_10175, CJ232_09160, CJ232_09165, GCA_000455445_02041, CJ232_08220, CJ232_08225, CJ232_08230, murQ, CJ232_06005, CJ232_06010
AmpG-like permease/Acetyl-coenzyme A transporter 1, and HIT-like superfamily: CJ232_10175, CJ232_08220, CJ232_08225, CJ232_06005, CJ232_06010
Mixed, incl. Small ribosomal subunit, and K Homology domain, type 2: rpsD, rpsK, rpsN, rpsQ, rpsC, rpsS, rpsJ, rpsG
Mixed, incl. Permease family, and Cellular iron ion homeostasis: CJ232_03785, CJ232_03790, CJ232_03795, CJ232_03800, CJ232_03820, rlmH
Mixed, incl. Ferric-uptake regulator, and Armadillo-type fold: GCA_000455445_00147, GCA_000455445_00148, maf, CJ232_03220, CJ232_03215, CJ232_03210, CJ232_03205, BFS16_08665, CJ232_03105, CJ232_03720, CJ232_03100
Ferric-uptake regulator, and Armadillo-type fold: CJ232_03220, CJ232_03215, CJ232_03210, CJ232_03205, BFS16_08665
Mostly uncharacterized, incl. Nitrogen metabolism, and Esterase-like: CJ232_03130, BFS16_08730, GCA_000455445_00232, CJ232_02795, CJ232_01295, CJ232_05350, CJ232_05355, radA, CJ232_05365, CJ232_05370, GCA_000455445_01809, GCA_000455445_01810, GCA_000455445_01811, GCA_000455445_02156, CJ232_04935, GCA_000455445_02463
Mixed, incl. DNA recombination and repair protein RecA-like, ATP-binding domain, and Hexapeptide repeat: GCA_000455445_00232, CJ232_05350, CJ232_05355, radA, CJ232_05365
Mixed, incl. Esterase-like, and Regulation of carbohydrate metabolic process: CJ232_03130, BFS16_08730, CJ232_02795, CJ232_01295, GCA_000455445_02156
Mostly uncharacterized, incl. Heme binding, and Endonuclease: CJ232_03310, valS, CJ232_03300, CJ232_03295, rnz, CJ232_03285, CJ232_03280, GCA_000455445_00135, GCA_000455445_00136, GCA_000455445_00137, truA, CJ232_03265, CJ232_03175, CJ232_02595, CJ232_02590, CJ232_00645, CJ232_10160, GCA_000455445_00847, CJ232_10150, CJ232_10145, CJ232_10140, CJ232_10135, GCA_000455445_00853, CJ232_10120, CJ232_01885, GCA_000455445_01441, GCA_000455445_01442, GCA_000455445_01443, GCA_000455445_01444, GCA_000455445_01445, CJ232_07185
Mostly uncharacterized, incl. Heme binding, and Histidine phosphatase superfamily: CJ232_03175, CJ232_00645, CJ232_10160, GCA_000455445_00847, CJ232_10150, CJ232_10145, CJ232_10140, CJ232_10135, GCA_000455445_00853, CJ232_01885, GCA_000455445_01441, GCA_000455445_01442, GCA_000455445_01443, GCA_000455445_01444, GCA_000455445_01445, CJ232_07185
Heme binding, and ER-Phagosome pathway: GCA_000455445_01441, GCA_000455445_01442, GCA_000455445_01443, GCA_000455445_01444, GCA_000455445_01445
Mixed, incl. Mismatch base pair DNA N-glycosylase activity, and Endonuclease/exonuclease/phosphatase: CJ232_10160, GCA_000455445_00847, CJ232_10150, CJ232_10145, CJ232_10140, CJ232_10135, GCA_000455445_00853
Mostly uncharacterized, incl. Clostripain family, and RNA 3-end processing: CJ232_03310, valS, CJ232_03300, CJ232_03295, rnz, CJ232_03285, CJ232_03280, GCA_000455445_00135, GCA_000455445_00136, GCA_000455445_00137, truA, CJ232_03265, CJ232_10120
Mixed, incl. tRNA pseudouridine synthesis, and Serine-type carboxypeptidase activity: CJ232_03280, GCA_000455445_00135, GCA_000455445_00137, truA, CJ232_03265
Mixed, incl. Clostripain family, and RNA 3-end processing: CJ232_03310, valS, CJ232_03300, CJ232_03295, rnz, CJ232_10120
Mixed, incl. Signal transduction, and P-type potassium transmembrane transporter activity: CJ232_04685, CJ232_04690, CJ232_04695, CJ232_04705, CJ232_08395, GCA_000455445_00467, GCA_000455445_00468, GCA_000455445_00469, GCA_000455445_00470, GCA_000455445_00471, CJ232_08405, CJ232_08410, CJ232_12055, CJ232_00215, CJ232_00220, GCA_000455445_00957, GCA_000455445_00958, GCA_000455445_00959, GCA_000455445_00960, GCA_000455445_00961, GCA_000455445_00962, GCA_000455445_00963, GCA_000455445_00964, GCA_000455445_00965, rpoN, GCA_000455445_01447, GCA_000455445_01517, GCA_000455445_01518, BFS16_05060, BFS16_05065, BFS16_09855, CJ232_05970, CJ232_11815, BFS16_07480
Phosphorelay signal transduction system, and P-type potassium transmembrane transporter activity: CJ232_04685, CJ232_04690, CJ232_04695, CJ232_04705, CJ232_12055, CJ232_00215, CJ232_00220, GCA_000455445_00957, GCA_000455445_00958, GCA_000455445_00959, GCA_000455445_00960, GCA_000455445_00961, GCA_000455445_00962, GCA_000455445_00963, GCA_000455445_00964, GCA_000455445_00965, rpoN, GCA_000455445_01447, GCA_000455445_01517, GCA_000455445_01518, BFS16_05060, BFS16_05065, BFS16_09855, CJ232_05970, CJ232_11815, BFS16_07480
Phosphorelay signal transduction system, and Bacterial regulatory protein, Fis family: CJ232_04685, CJ232_04690, CJ232_04695, CJ232_04705, CJ232_12055, CJ232_00215, CJ232_00220, GCA_000455445_00957, GCA_000455445_00958, GCA_000455445_00959, rpoN, GCA_000455445_01447, GCA_000455445_01517, GCA_000455445_01518, BFS16_05060, BFS16_05065, BFS16_09855, CJ232_05970, CJ232_11815, BFS16_07480
Phosphorelay signal transduction system: CJ232_12055, CJ232_00215, CJ232_00220, GCA_000455445_00957, GCA_000455445_00958, GCA_000455445_01447, GCA_000455445_01517, GCA_000455445_01518, BFS16_05060, BFS16_05065, BFS16_09855, CJ232_05970, CJ232_11815
Two-component regulatory system, and Signal transduction histidine kinase, dimerisation/phosphoacceptor domain superfamily: CJ232_00215, CJ232_00220, GCA_000455445_00957, GCA_000455445_00958, BFS16_05060, BFS16_05065
His Kinase A (phosphoacceptor) domain, and DNA binding HTH domain, Fis-type: CJ232_12055, GCA_000455445_01447, BFS16_09855, CJ232_05970, CJ232_11815
Mixed, incl. P-type potassium transmembrane transporter activity: GCA_000455445_00960, GCA_000455445_00961, GCA_000455445_00962, GCA_000455445_00963, GCA_000455445_00964, GCA_000455445_00965
Mixed, incl. Taxis, and Protein of unknown function (DUF1573): GCA_000455445_00468, GCA_000455445_00469, GCA_000455445_00470, GCA_000455445_00471, CJ232_08405
Mixed, incl. Outer membrane protein beta-barrel domain, and Periplasmic space: BFS16_06610, CJ232_03480, CJ232_01025, CJ232_10530, CJ232_10520, CJ232_10515, CJ232_10510, CJ232_10505, CJ232_02160, GCA_000455445_01121, CJ232_02165, CJ232_08825, murI, CJ232_08245, CJ232_08250, CJ232_07225, GCA_000455445_02070, CJ232_07145, CJ232_08480, BFS16_09645, GCA_000455445_02225
Mixed, incl. Outer membrane protein beta-barrel domain, and Protein dephosphorylation: BFS16_06610, CJ232_03480, CJ232_01025, CJ232_02160, GCA_000455445_01121, CJ232_02165, CJ232_08825, CJ232_08245, CJ232_08250, CJ232_07225, GCA_000455445_02070, CJ232_07145
Outer membrane protein beta-barrel domain, and Chaperone protein Skp: BFS16_06610, CJ232_03480, CJ232_01025, CJ232_08825, CJ232_07225
Mixed, incl. Mannosylation, and Amino-acid racemase activity: CJ232_10530, CJ232_10520, CJ232_10515, CJ232_10510, CJ232_10505, murI
Mixed, incl. Phospholipid metabolic process, and Ubiquinone and other terpenoid-quinone biosynthesis: GCA_000455445_00287, GCA_000455445_00288, menG, CJ232_03570, menA, dxs, cls, CJ232_00800, pssA, psd, CJ232_05235, CJ232_05230, CJ232_05225, CJ232_05220, CJ232_05215, menB, menD, CJ232_05200, CJ232_05195, GCA_000455445_01006, CJ232_05180, ispG, ispF, dxr, ispD, ispH, CJ232_01260, BFS16_01335, CJ232_10590, CJ232_10025, CJ232_10020, CJ232_10015, CJ232_10010, CJ232_10005, CJ232_10000, CJ232_09995, CJ232_09990, CJ232_09985, CJ232_05140, CJ232_05135, CJ232_05130, GCA_000455445_02139, CJ232_05115, CJ232_05095, BFS16_03595, CJ232_05055, ispE, CJ232_06075, CJ232_09815
Isoprenoid metabolic process, and Ubiquinone and other terpenoid-quinone biosynthesis: GCA_000455445_00287, GCA_000455445_00288, menG, menA, dxs, CJ232_05235, CJ232_05230, CJ232_05225, CJ232_05220, CJ232_05215, menB, menD, CJ232_05200, CJ232_05195, GCA_000455445_01006, CJ232_05180, ispG, ispF, dxr, ispD, ispH, BFS16_01335, CJ232_10590, ispE, CJ232_06075
Isoprenoid metabolic process, and Demethylmenaquinone methyltransferase activity: GCA_000455445_00287, GCA_000455445_00288, menG, menA, dxs, ispG, ispF, dxr, ispD, ispH, BFS16_01335, CJ232_10590, ispE, CJ232_06075
Polyprenyl synthetase, and Prenyltransferase activity: menG, menA, BFS16_01335, CJ232_10590, CJ232_06075
Isopentenyl diphosphate metabolic process: ispG, ispF, ispD, ispH, ispE
